Enzyme classification > EC_1 oxidoreductases > EC_1 > 5 oxidoreductase acting on CH-NH group of donor
Galdieria sulphuraria, MapMan bin assignment (Mercator4 X4, Ensembl Plants 39)

Identifier: 50.1.5
Parent bin: Enzyme classification > EC_1 oxidoreductases

Genes assigned to this bin (1):
- Gasu_30450 (spermine oxidase)
